MapMan bin: Coenzyme metabolism > molybdenum cofactor biosynthesis > modification
Species: Cardamine hirsuta
Database: MapMan bin assignment (PLAZA 5.0)
Identifier: 7.1.4
Parent bin: Coenzyme metabolism > molybdenum cofactor biosynthesis
Child terms with annotated genes: Coenzyme metabolism > molybdenum cofactor biosynthesis > modification > molybdopterin sulfurase (ABA3) (1)

Coenzyme metabolism > molybdenum cofactor biosynthesis > modification > molybdopterin sulfurase (ABA3) (1):
- CARHR017020
